Thymidylate biosynthesis in Imperialibacter roseus P4T

Genome GCF_032999765.1 (Bacteroidota); 2 of 7 orthologous groups present.

- Dut, dUTP pyrophosphatase (dUTPase) (COG0756; EC 3.6.1.23): RT717_RS20910 (WP_317488298.1, 144 aa)
- ThyA, Thymidylate synthase (COG0207; EC 2.1.1.45): RT717_RS11865 (WP_317491955.1, 301 aa)
Not found in this genome: NrdD (COG1328), Dcd (COG0717), Dut2 (COG4508), ThyX (COG1351), Tmk (COG0125)
